Organism: Fragaria vesca
Source: MapMan bin assignment (PLAZA 5.0)

Genes assigned to this bin (1):
- FvH4_6g54480

MapMan bin: Lipid metabolism > fatty acid biosynthesis > acetyl-CoA generation > plastidial acetyl-CoA synthetase
Identifier: 5.1.2.3
Parent bin: Lipid metabolism > fatty acid biosynthesis > acetyl-CoA generation
